Organism: Vaccinium macrocarpon
Source: MapMan bin assignment (PLAZA 5.0)

Glycolysis (29):
vmacro12190, vmacro08817, vmacro19269, vmacro09155, vmacro22905, vmacro22910, vmacro18842, vmacro05267, vmacro06239, vmacro20450, vmacro03268, vmacro07363, vmacro20391, vmacro07173, vmacro11064, vmacro09613, vmacro06261, vmacro04276, vmacro15788, vmacro06088, vmacro15791, vmacro09949, vmacro21744, vmacro22535, vmacro03070,
vmacro03661, vmacro05130, vmacro11396, vmacro05038

Pyruvate oxidation (11):
vmacro15163, vmacro22663, vmacro19539, vmacro08010, vmacro16738, vmacro07212, vmacro01206, vmacro19155, vmacro07980, vmacro16297, vmacro06806

Tricarboxylic acid cycle (32):
vmacro01018, vmacro02221, vmacro02235, vmacro02694, vmacro04058, vmacro05293, vmacro06547, vmacro07154, vmacro07980, vmacro08745, vmacro08773, vmacro09502, vmacro09700, vmacro09707, vmacro11721, vmacro12204, vmacro12951, vmacro13534, vmacro13609, vmacro14179, vmacro15163, vmacro16027, vmacro16762, vmacro17293, vmacro17842,
vmacro18308, vmacro18454, vmacro19110, vmacro19116, vmacro20025, vmacro20521, vmacro21541

Oxidative phosphorylation (100):
vmacro03568, vmacro01019, vmacro19339, vmacro18882, vmacro16981, vmacro08226, vmacro09263, vmacro18309, vmacro17609, vmacro07605, vmacro22647, vmacro17818, vmacro01094, vmacro16071, vmacro10814, vmacro05934, vmacro02404, vmacro15276, vmacro21185, vmacro05591, vmacro07064, vmacro20778, vmacro00521, vmacro01697, vmacro22557,
vmacro08769, vmacro09532, vmacro16174, vmacro12262, vmacro05123, vmacro06864, vmacro04716, vmacro00156, vmacro18517, vmacro00077, vmacro05415, vmacro11275, vmacro18323, vmacro10832, vmacro12793, vmacro17817, vmacro11024, vmacro06259, vmacro20132, vmacro14093, vmacro13664, vmacro13170, vmacro02107, vmacro21295, vmacro15875,
vmacro01331, vmacro04395, vmacro18761, vmacro15953, vmacro14600, vmacro06274, vmacro09668, vmacro18955, vmacro19931, vmacro03808, vmacro03691, vmacro11864, vmacro13530, vmacro09809, vmacro18001, vmacro01623, vmacro14792, vmacro16922, vmacro03171, vmacro10390, vmacro02862, vmacro10188, vmacro03239, vmacro20229, vmacro07063,
vmacro09607, vmacro00076, vmacro14467, vmacro16729, vmacro21075, vmacro05652, vmacro22914, vmacro22173, vmacro18524, vmacro06693, vmacro18606, vmacro02626, vmacro11561, vmacro14575, vmacro22430, vmacro08951, vmacro05197, vmacro12411, vmacro06510, vmacro12261, vmacro13898, vmacro23425, vmacro06614, vmacro15114, vmacro14353

MapMan bin: Cellular respiration
Identifier: 2
Child terms with annotated genes: Cellular respiration > glycolysis (29); Cellular respiration > pyruvate oxidation (11); Cellular respiration > tricarboxylic acid cycle (32); Cellular respiration > oxidative phosphorylation (100)
